Organism: Trypanosoma equiperdum. Proteins placed by automatic annotation (unreviewed entries).

Sub-pathway: S-adenosyl-L-methionine from L-methionine
Step 1 of 1: methionine adenosyltransferase (EC 2.5.1.6). Genes: TEOVI_000595000 (A0A1G4I4N1)
  L-methionine + ATP + H2O = S-adenosyl-L-methionine + phosphate + diphosphate [RHEA:21080]

Pathway: S-adenosyl-L-methionine biosynthesis (amino-acid biosynthesis) in Trypanosoma equiperdum.
